A KEGG organism pathway
Organism: Microbacterium sufflavum (Prokaryotes > Bacteria > Actinomycetota > Microbacterium)
The steps and any description are KEGG's general ones. This genome's genes are matched to them by orthology.
Only part of this genome's gene assignments is listed here.

Interactions and regulation (reference wiring, genes placed by orthology):
- Key: -> activation, -| inhibition, => induced expression, =| repressed expression, --- binding, -+- dissociation, ..> indirect effect, -/- lost interaction, ... state change.
- Orthophosphate is linked to the complex of pstA + pstC (relation type not given)
- L-Glutamine is linked to KV394_07325 [glnQ] (relation type not given)
- Orthophosphoric monoester is linked to the complex of phnC + phnE (relation type not given)
- Molybdate is linked to modA (relation type not given)
- L-Cystine is linked to KV394_00825 [tcyA] (relation type not given)
- Maltose/Maltodextrin is linked to KV394_03300 [msmX] (relation type not given)
- Betaine/Choline/L-Proline is linked to KV394_05995 [proW] (relation type not given)
- Galactose oligosaccharide/Cyclomaltodextrin/Maltodextrin is linked to KV394_03300 [msmX] (relation type not given)
- L-Valine/L-Leucine/L-Isoleucine is linked to the complex of KV394_10315 [livF] + KV394_09640 [livM] (relation type not given)
- Melibiose/Raffinose/Isomaltotriose is linked to the complex of KV394_03300 [msmX] + KV394_01030 [msmG] (relation type not given)
- Mannitol/D-Sorbitol is linked to KV394_03300 [msmX] (relation type not given)
- D-Methionine is linked to KV394_16845 [metN] (relation type not given)
- Sucrose/Maltose/alpha,alpha-Trehalose is linked to KV394_03300 [msmX] (relation type not given)
- Oligopeptide is linked to KV394_11040 [oppB] (relation type not given)
- alpha,alpha-Trehalose/Maltose is linked to KV394_07300 [thuE] (relation type not given)
- Cellobiose is linked to KV394_03300 [msmX] (relation type not given)
- alpha-1,5-L-Arabinobiose/alpha-1,5-L-Arabinotriose/alpha-1,5-L-Arabinotetraose is linked to KV394_03300 [msmX] (relation type not given)
- Chitobiose is linked to KV394_03300 [msmX] (relation type not given)
- D-Glucose/D-Mannose is linked to KV394_03300 [msmX] (relation type not given)
- Biotin is linked to the complex of KV394_14700 [bioN] + KV394_05795 [bioY] (relation type not given)
- D-Rhamnose is linked to the complex of KV394_08355 [rhaP] + rhaS (relation type not given)
- Biotin is linked to KV394_05795 [bioY] (relation type not given)

Genes:
- KV394_10315: ATP-binding cassette domain-containing protein [K01996]
- KV394_09640: branched-chain amino acid ABC transporter permease [K01998]
- KV394_05995: proline/glycine betaine ABC transporter permease [K02001]
- modA (KV394_02245): molybdate transport system substrate-binding protein [K02020]
- pstC (KV394_00365): phosphate transport system permease protein [K02037]
- pstA (KV394_00370): phosphate transport system permease protein [K02038]
- phnC (KV394_01680): phosphonate transport system ATP-binding protein [K02041; EC 7.3.2.2]
- phnE (KV394_01675): phosphonate transport system permease protein [K02042]
- KV394_16845: methionine ABC transporter ATP-binding protein [K02071]
- KV394_00825: amino acid ABC transporter substrate-binding protein [K02424]
- KV394_05795: biotin transporter BioY [K03523]
- KV394_05490: ABC transporter ATP-binding protein/permease [K05685; EC 7.6.2.-]
- rbsD (KV394_03165): D-ribose pyranase [K06726; EC 5.4.99.62]
- ftsX (KV394_16355): cell division transport system permease protein [K09811]
- ftsE (KV394_16360): cell division transport system ATP-binding protein [K09812]
- KV394_07325: amino acid ABC transporter ATP-binding protein [K10038; EC 7.4.2.1]
- KV394_03300: ABC transporter ATP-binding protein [K10112; EC 7.5.2.-]
- KV394_01030: carbohydrate ABC transporter permease [K10119]
- KV394_07300: sugar ABC transporter substrate-binding protein [K10236]
- KV394_16885: sugar ABC transporter permease [K10547]
- rhaS (KV394_08345): rhamnose transport system substrate-binding protein [K10559]
- KV394_08355: ABC transporter permease [K10560]
- KV394_11040: ABC transporter permease [K15581]
- KV394_14700: energy-coupling factor transporter transmembrane protein EcfT [K16783]

Name of this pathway: ABC transporters - Microbacterium sufflavum
KEGG pathway msuf02010
Class: Environmental Information Processing > Membrane transport
